Cytoskeleton organisation > microfilament network > actin polymerisation > Arp2/3 actin polymerization initiation complex
Amborella trichopoda, MapMan bin assignment (PLAZA 5.0)

Identifier: 20.2.2.1
Parent bin: Cytoskeleton organisation > microfilament network > actin polymerisation
Child terms with annotated genes: Cytoskeleton organisation > microfilament network > actin polymerisation > Arp2/3 actin polymerization initiation complex > component Arp2 (1); Cytoskeleton organisation > microfilament network > actin polymerisation > Arp2/3 actin polymerization initiation complex > component Arp3 (1); Cytoskeleton organisation > microfilament network > actin polymerisation > Arp2/3 actin polymerization initiation complex > component ArpC1 (1); Cytoskeleton organisation > microfilament network > actin polymerisation > Arp2/3 actin polymerization initiation complex > component ArpC2 (3); Cytoskeleton organisation > microfilament network > actin polymerisation > Arp2/3 actin polymerization initiation complex > component ArpC3 (1); Cytoskeleton organisation > microfilament network > actin polymerisation > Arp2/3 actin polymerization initiation complex > component ArpC4 (1); Cytoskeleton organisation > microfilament network > actin polymerisation > Arp2/3 actin polymerization initiation complex > component ArpC5 (1)

Cytoskeleton organisation > microfilament network > actin polymerisation > Arp2/3 actin polymerization initiation complex > component Arp2 (1):
- ATR0582G346

Cytoskeleton organisation > microfilament network > actin polymerisation > Arp2/3 actin polymerization initiation complex > component Arp3 (1):
- ATR0824G063

Cytoskeleton organisation > microfilament network > actin polymerisation > Arp2/3 actin polymerization initiation complex > component ArpC1 (1):
- ATR0787G051

Cytoskeleton organisation > microfilament network > actin polymerisation > Arp2/3 actin polymerization initiation complex > component ArpC2 (3):
ATR0721G170, ATR0736G098, ATR0737G018

Cytoskeleton organisation > microfilament network > actin polymerisation > Arp2/3 actin polymerization initiation complex > component ArpC3 (1):
- ATR0580G166

Cytoskeleton organisation > microfilament network > actin polymerisation > Arp2/3 actin polymerization initiation complex > component ArpC4 (1):
ATR1147G041

Cytoskeleton organisation > microfilament network > actin polymerisation > Arp2/3 actin polymerization initiation complex > component ArpC5 (1):
ATR0057G123
